Protein glycosylation in Glutamicibacter soli

Class: Protein modification. Proteins placed by automatic annotation (unreviewed entries).

Other members. Genes: C1H84_05445 (A0A365YJI3)
